# Base excision repair - Christiangramia flava
KEGG pathway gfl03410
Organism: Christiangramia flava (Prokaryotes > Bacteria > Bacteroidota > Christiangramia)
Genes are placed on KEGG's reference pathway by orthology. The organism may not use every step.
Class: Genetic Information Processing > Replication and repair

[Genes]
  GRFL_3513: Endonuclease III [K10773; EC 3.2.2.-, 4.2.99.18]
  GRFL_3294: Uracil-DNA glycosylase, family 1 [K03648; EC 3.2.2.27]
  GRFL_1738: A/G-specific adenine glycosylase [K03575; EC 3.2.2.31]
  GRFL_1812: Formamidopyrimidine-DNA glycosylase [K10563; EC 3.2.2.23, 4.2.99.18]
  GRFL_1138: DNA-3-methyladenine glycosylase [K01246; EC 3.2.2.20]
  GRFL_1695: Exodeoxyribonuclease III [K01142; EC 3.1.11.2]
  GRFL_1912: DNA polymerase I [K02335; EC 2.7.7.7]
  GRFL_1471: Single-stranded-DNA-specific exonuclease RecJ [K07462; EC 3.1.-.-]
  GRFL_0430: DNA ligase [K01972; EC 6.5.1.2]
